One subsystem of 2584944.3 (emmamglass/ProbioticsAndWomensHealth), a genome-scale metabolic model of Sutterella faecalis: 17 reactions and 21 genes.
The model file names no subsystems; reactions are grouped by the subsystem or pathway that their identifiers have in BiGG, VMH, KEGG or MetaCyc, so a group may be only a fragment of its pathway.
Identifiers like mez:Mtc_1963 are KEGG genes, often of other species, which seem to stand in for this genome's matching genes.

1. R07501, EC 2.1.1.-, 2.1.1.295
   S-Adenosyl-L-methionine + 2-Methyl-6-phytylquinol -> S-Adenosyl-homocysteine + 2,3-Dimethyl-5-phytylquinol + H+  (cytosol)
   Genes: mez:Mtc_1963 or scar:DWB96_02690

2. R08774, EC 2.1.1.201
   2-Polyprenyl-6-methoxy-1,4-benzoquinone + S-Adenosyl-L-methionine <-> 2-Polyprenyl-3-methyl-6-methoxy-1,4-benzoquinone + S-Adenosyl-homocysteine + H+  (cytosol)
   Genes: sutk:FG381_08085 or noc:Noc_2232

3. S-Adenosyl-L-Methione:Demethylmenaquinone Methyltransferase, EC 2.1.1.163
   2dmmq7 + S-Adenosyl-L-methionine <-> S-Adenosyl-homocysteine + H+ + mql7  (cytosol)
   Genes: sutk:FG381_08085 or noc:Noc_2232

4. S-adenosyl-L-methione:demethylmenaquinol methyltransferase, EC 2.1.1.163
   Demethylmenaquinol + S-Adenosyl-L-methionine <-> S-Adenosyl-homocysteine + H+ + Menaquinol  (cytosol)
   Genes: sutk:FG381_08085 or noc:Noc_2232

5. R05614, EC 2.1.1.64
   2-Octaprenyl-3-methyl-5-hydroxy-6-methoxy-1,4-benzoquinone + S-Adenosyl-L-methionine <-> Ubiquinone-8 + S-Adenosyl-homocysteine + 3 H+  (cytosol)
   Genes: bbat:Bdt_3527

6. S-Adenosyl-L-Methionine:3-(All-Trans-Octaprenyl)Benzene-1,2-Diol 2-O-Methyltransferase, EC 2.1.1.222
   2-Octaprenyl-6-hydroxyphenol + S-Adenosyl-L-methionine <-> 2-Octaprenyl-6-methoxyphenol + S-Adenosyl-homocysteine + H+  (cytosol)
   Genes: bbat:Bdt_3527

7. S-Adenosyl-L-Methionine:3-Polyprenylcatechol 1-O-Methyltransferase;, EC 2.1.1.-, 2.1.1.222
   3-Polyprenylcatechol + S-Adenosyl-L-methionine <-> 2-Polyprenyl-6-methoxyphenol + S-Adenosyl-homocysteine + H+  (cytosol)
   Genes: bbat:Bdt_3527

8. R08781, EC 2.1.1.114, 2.1.1.64
   2-Polyprenyl-3-methyl-5-hydroxy-6-methoxy-1,4-benzoquinone + S-Adenosyl-L-methionine <-> S-Adenosyl-homocysteine + Q  (cytosol)
   Genes: bbat:Bdt_3527

9. Nadh:Menaquinone Oxidoreductase, EC 1.6.5.2
   NADH + H+ + mql7 <-> NAD + Menaquinol  (cytosol)
   Genes: bcz:BCE33L3128 or sutk:FG381_02740 or esj:SJ05684_b55300 or mpw:MPR_1417 or rhs:A3Q41_02099 or sutk:FG381_09750 or pms:KNP414_04375

10. (1R,6R)-6-hydroxy-2-succinylcyclohexa-2,4-diene-1-carboxylate hydrolyase (2-succinylbenzoate-forming), EC 4.2.1.113
   SHCHC -> H2O + Succinylbenzoate  (cytosol)
   Genes: sutk:FG381_11025

11. O-Succinylbenzoate:CoA ligase (AMP-forming), EC 6.2.1.26
   Succinylbenzoate + CoA + ATP -> Succinylbenzoyl-CoA + PPi + AMP + H+  (cytosol)
   Genes: sutk:FG381_01130

12. Naphthoate Synthase, EC 4.1.3.36
   H+ + Succinylbenzoyl-CoA <-> 1,4-Dihydroxy-2-naphthoyl-CoA + H2O  (cytosol)
   Genes: sutk:FG381_01135

13. rxn03397_c, EC 2.1.1.201
   2-Octaprenyl-6-methoxy-1,4-benzoquinone + S-Adenosyl-L-methionine -> 2-Octaprenyl-3-methyl-6-methoxy-1,4-benzoquinone + S-Adenosyl-homocysteine + H+  (cytosol)
   Genes: sutk:FG381_08085 or noc:Noc_2232

14. 4-Hydroxybenzoyl-CoA hydrolase, EC 3.1.2.23
   4-Hydroxybenzoyl-CoA + H2O -> 4-Hydroxybenzoate + CoA + H+  (cytosol)
   Genes: sutk:FG381_06555 or cell:CBR65_21680

15. Tyrosine Transaminase, EC 2.6.1.1, 2.6.1.5, 2.6.1.57
   L-Tyrosine + 2-Oxoglutarate <-> p-hydroxyphenylpyruvate + L-Glutamate  (cytosol)
   Genes: sutk:FG381_04470 or sutk:FG381_00580 or sutk:FG381_02495

16. rxn04673, EC 2.5.1.-
   1-4-Dihydroxy-2-naphthoate + Phytyl diphosphate -> Demethylphylloquinone + CO2 + PPi + 2 H+  (cytosol)
   Genes: sutk:FG381_07925

17. rxn04674, EC 2.1.1.163
   Demethylphylloquinone + S-Adenosyl-L-methionine -> Vitamin K1 + S-Adenosyl-homocysteine + H+  (cytosol)
   Genes: sutk:FG381_08085 or noc:Noc_2232

Subsystem: Ubiquinone and other terpenoid-quinone biosynthesis